AGORA2 Clostridiales incertae sedis nov ERR2221388: Benzoate degradation
Organism: Clostridiales incertae sedis nov ERR2221388
3 reactions and 2 genes.

1. 4-carboxymuconolactone decarboxylase, EC 4.1.1.44
   2-Carboxy-2,5-dihydro-5-oxofuran-2-acetate + proton -> 5-Oxo-4,5-dihydrofuran-2-acetate + Carbon dioxide  (cytosol)
   Genes: Clostridiales_incertae_sedis_nov_ERR2221388.RAST.CDS.3921
   MetaNetX MNXR228

2. 4-Hydroxy-4-carboxymethyl-2-oxoglutarate pyruvate-lyase
   2-Hydroxy-4-oxobutane-1,2,4-tricarboxylate <-> Oxaloacetate + Pyruvate  (cytosol)
   Genes: Clostridiales_incertae_sedis_nov_ERR2221388.RAST.CDS.2034

3. 4-Hydroxy-4-methyl-2-oxoglutarate pyruvate-lyase
   Parapyruvate <-> 2 Pyruvate  (cytosol)
   Genes: Clostridiales_incertae_sedis_nov_ERR2221388.RAST.CDS.2034